Organism: Conyzicola lurida. Proteins placed by automatic annotation (unreviewed entries).

Sub-pathway: menaquinol from 1,4-dihydroxy-2-naphthoate
Step 1 of 2: 1,4-dihydroxy-2-naphthoate polyprenyltransferase (EC 2.5.1.74). Genes: menA (HD599_002917, A0A841AQN4)
  an all-trans-polyprenyl diphosphate + 1,4-dihydroxy-2-naphthoate + H(+) = a 2-demethylmenaquinol + CO2 + diphosphate [RHEA:26478]
Step 2 of 2: demethylmenaquinone methyltransferase (EC 2.1.1.163). Genes: menG (HD599_002911, A0A841AQM0)
  a 2-demethylmenaquinol + S-adenosyl-L-methionine = a menaquinol + S-adenosyl-L-homocysteine + H(+) [RHEA:42640]

Not placed at a step:
Member: o-succinylbenzoate synthase (EC 4.2.1.113). Genes: menC (HD599_002922, A0A841AT73)
  (1R,6R)-6-hydroxy-2-succinyl-cyclohexa-2,4-diene-1-carboxylate = 2-succinylbenzoate + H2O [RHEA:10196]
Member: 2-succinyl-5-enolpyruvyl-6-hydroxy-3-cyclohexene-1-carboxylic-acid synthase (EC 2.2.1.9). Genes: menD (HD599_002914, A0A841AS33)
  isochorismate + 2-oxoglutarate + H(+) = 5-enolpyruvoyl-6-hydroxy-2-succinyl-cyclohex-3-ene-1-carboxylate + CO2 [RHEA:25593]
Member: 1,4-dihydroxy-2-naphthoyl-CoA synthase (EC 4.1.3.36). Genes: menB (HD599_002919, A0A841ASD9)
  2-succinylbenzoyl-CoA + H(+) = 1,4-dihydroxy-2-naphthoyl-CoA + H2O [RHEA:26562]
Other members. Genes: HD599_002786 (A0A841ASA9)

Pathway: menaquinone biosynthesis (quinol/quinone metabolism) in Conyzicola lurida.
